Pathway: Nitrotoluene degradation - Micrococcus porci
KEGG pathway mpor00633
Organism: Micrococcus porci (Prokaryotes > Bacteria > Actinomycetota > Micrococcus)
Projected from a reference pathway through KEGG orthologs, so not all of it need apply to this organism.
Class: Metabolism > Xenobiotics biodegradation and metabolism

Reactions:
  Trinitrotoluene => 4-Hydroxylamino-2,6-dinitrotoluene. Trinitrotoluene + 2 NADPH + 2 H+ <=> 4-Hydroxylamino-2,6-dinitrotoluene + 2 NADP+ + H2O (R08014, EC 1.-.-.-). Catalysed by N-ethylmaleimide reductase: KW076_11745.
  Trinitrotoluene => 4-Hydroxylamino-2,6-dinitrotoluene. Trinitrotoluene + 2 NADH + 2 H+ <=> 4-Hydroxylamino-2,6-dinitrotoluene + 2 NAD+ + H2O (R08017, EC 1.-.-.-). Catalysed by N-ethylmaleimide reductase: KW076_11745.
  Trinitrotoluene => 2-Hydroxylamino-4,6-dinitrotoluene. Trinitrotoluene + 2 NADH + 2 H+ <=> 2-Hydroxylamino-4,6-dinitrotoluene + 2 NAD+ + H2O (R08042, EC 1.-.-.-). Catalysed by N-ethylmaleimide reductase: KW076_11745.
